# Protein biosynthesis > ribosome biogenesis > small ribosomal subunit (SSU) > SSU proteome > component RPS29

Organism: Physcomitrium patens
Source: MapMan bin assignment (PLAZA 5.0)

Genes assigned to this bin (3):
- Pp3c2_6730
- Pp3c10_7980
- Pp3c14_10190

Identifier: 17.1.3.1.31
Parent bin: Protein biosynthesis > ribosome biogenesis > small ribosomal subunit (SSU) > SSU proteome
